Target: UGT1A10
Organism: Homo sapiens
Evidence: text mining, prediction, high-throughput screens or automatic expansion of pathway diagrams; not curated as such by hand
Identifier: Q9HAW8
Protein name: UDP-glucuronosyltransferase 1A10

Text-mined or predicted regulation:
1. HNF4A (Hepatocyte nuclear factor 4-alpha) induces transcription of UGT1A10 [ExTRI; PMID 15470081]
2. Transcription factors without a cited paper, each regulates transcription of UGT1A10: AR, CEBPB, PPARG, RARA [RegNetwork, TRED, DoRothEA confidence D]; CTCF, EGR1 [PAZAR, DoRothEA confidence D]